Pyridoxine 5'-phosphate biosynthesis in Poseidonocella sedimentorum

Class: Cofactor biosynthesis. Proteins placed by automatic annotation (unreviewed entries).

Sub-pathway: pyridoxine 5'-phosphate from D-erythrose 4-phosphate
Step 4 of 5: 4-hydroxythreonine-4-phosphate dehydrogenase (EC 1.1.1.262). Genes: pdxA (SAMN04515673_106112, A0A1I6DYZ3)
  4-(phosphooxy)-L-threonine + NAD(+) = 3-amino-2-oxopropyl phosphate + CO2 + NADH [RHEA:32275]
Step 5 of 5: pyridoxine 5'-phosphate synthase (EC 2.6.99.2). Genes: pdxJ (SAMN04515673_106177, A0A1I6E0N2)
  3-amino-2-oxopropyl phosphate + 1-deoxy-D-xylulose 5-phosphate = pyridoxine 5'-phosphate + phosphate + 2 H2O + H(+) [RHEA:15265]
